XMP biosynthesis via salvage pathway in Veillonella denticariosi JCM 15641

Class: Purine metabolism. Proteins placed by automatic annotation (unreviewed entries).

Sub-pathway: XMP from xanthine
Step 1 of 1: xanthine phosphoribosyltransferase (EC 2.4.2.22). Genes: xpt (VEHSUH05_01675, A0A2S7ZCZ4)
  XMP + diphosphate = xanthine + 5-phospho-alpha-D-ribose 1-diphosphate [RHEA:10800]
